MapMan bin: Vesicle trafficking > multi-pathway trafficking regulation > vesicle tethering > TRAPP-III-complex-specific components
Species: Solanum lycopersicum
Database: MapMan bin assignment (MapMan store resource 539)
Identifier: 22.5.2.7
Parent bin: Vesicle trafficking > multi-pathway trafficking regulation > vesicle tethering
Child terms with annotated genes: Vesicle trafficking > multi-pathway trafficking regulation > vesicle tethering > TRAPP-III-complex-specific components > component TRAPPC8/TRS85 (1); Vesicle trafficking > multi-pathway trafficking regulation > vesicle tethering > TRAPP-III-complex-specific components > component TRAPPC11 (1); Vesicle trafficking > multi-pathway trafficking regulation > vesicle tethering > TRAPP-III-complex-specific components > component TRAPPC12 (1)

Vesicle trafficking > multi-pathway trafficking regulation > vesicle tethering > TRAPP-III-complex-specific components > component TRAPPC8/TRS85 (1):
LOC101264146

Vesicle trafficking > multi-pathway trafficking regulation > vesicle tethering > TRAPP-III-complex-specific components > component TRAPPC11 (1):
- LOC101267189 (uncharacterized LOC101267189)

Vesicle trafficking > multi-pathway trafficking regulation > vesicle tethering > TRAPP-III-complex-specific components > component TRAPPC12 (1):
LOC101248779
